Multi-process regulation > phosphatidylinositol and inositol phosphate system > degradation > inositol-polyphosphate 1-phosphatase (SAL)
Carpinus fangiana, MapMan bin assignment (PLAZA 5.0)

Identifier: 27.5.2.3
Parent bin: Multi-process regulation > phosphatidylinositol and inositol phosphate system > degradation

Genes assigned to this bin (1):
- Cfa002905
